Organism: Pseudomonas indica. Proteins placed by automatic annotation (unreviewed entries).

Sub-pathway: UMP from uracil
Step 1 of 1: uracil phosphoribosyltransferase (EC 2.4.2.9). Genes: upp (SAMN05216186_106147, A0A1G9B6P7)
  UMP + diphosphate = 5-phospho-alpha-D-ribose 1-diphosphate + uracil [RHEA:13017]

Pathway: UMP biosynthesis via salvage pathway (pyrimidine metabolism) in Pseudomonas indica.
